L-threonine biosynthesis in Clostridium pasteurianum BC1

Class: Amino-acid biosynthesis. Proteins placed by automatic annotation (unreviewed entries).

Sub-pathway: L-threonine from L-aspartate
Step 1 of 5: aspartate kinase (EC 2.7.2.4). Genes: Clopa_0173 (R4K0C5), Clopa_1180 (R4K0T0), Clopa_4080 (R4KGT4)
  L-aspartate + ATP = 4-phospho-L-aspartate + ADP [RHEA:23776]
Step 3 of 5: homoserine dehydrogenase (EC 1.1.1.3). Genes: Clopa_3500 (R4KFA5)
  L-homoserine + NADP(+) = L-aspartate 4-semialdehyde + NADPH + H(+) [RHEA:15761]
Step 4 of 5: homoserine kinase (EC 2.7.1.39). Genes: thrB (Clopa_3499, R4KCM2)
  L-homoserine + ATP = O-phospho-L-homoserine + ADP + H(+) [RHEA:13985]
